A KEGG organism pathway
Organism: Streptomyces harbinensis (Prokaryotes > Bacteria > Actinomycetota > Streptomyces)
Derived from the reference map by orthology, which does not show that the pathway is active here.
Only part of this genome's gene assignments is listed here.

Reaction sequence 1:
1) D-Fructose 6-phosphate => D-Mannose 6-phosphate. D-Mannose 6-phosphate <=> D-Fructose 6-phosphate (R00772, EC 5.3.1.8). Catalysed by mannose-6-phosphate isomerase: manA (HUT13_11445).
2) D-Mannose 6-phosphate <=> D-Mannose 1-phosphate (R01818, EC 5.4.2.8). Catalysed by mannose-1-phosphate guanylyltransferase / phosphomannomutase: HUT13_02195.
3) D-Mannose 1-phosphate <=> GDP-mannose. GTP + D-Mannose 1-phosphate <=> Diphosphate + GDP-mannose (R00885, EC 2.7.7.13). Catalysed by mannose-1-phosphate guanylyltransferase / phosphomannomutase: HUT13_02195.
4) GDP-mannose => GDP-4-dehydro-6-deoxy-D-mannose. GDP-mannose <=> GDP-4-dehydro-6-deoxy-D-mannose + H2O (R00888, EC 4.2.1.47). Catalysed by GDPmannose 4,6-dehydratase: gmd (HUT13_06665).
5) GDP-4-dehydro-6-deoxy-D-mannose => GDP-4-amino-4,6-dideoxy-alpha-D-mannose. GDP-4-amino-4,6-dideoxy-alpha-D-mannose + 2-Oxoglutarate <=> GDP-4-dehydro-6-deoxy-D-mannose + L-Glutamate (R10460, EC 2.6.1.102). Catalysed by perosamine synthetase: HUT13_04995.

Reaction sequence 2 (genes listed for only part of it):
1) Sedoheptulose 7-phosphate <=> D-glycero-beta-D-manno-Heptose 7-phosphate (R05645, EC 5.3.1.28). Catalysed by D-sedoheptulose 7-phosphate isomerase: HUT13_25115.
2) D-glycero-beta-D-manno-Heptose 7-phosphate => D-glycero-beta-D-manno-Heptose 1,7-bisphosphate. ATP + D-glycero-beta-D-manno-Heptose 7-phosphate <=> ADP + D-glycero-beta-D-manno-Heptose 1,7-bisphosphate (R05646, EC 2.7.1.167). Catalysed by D-beta-D-heptose 7-phosphate kinase / D-beta-D-heptose 1-phosphate adenosyltransferase: HUT13_25120.
3) D-glycero-beta-D-manno-Heptose 1,7-bisphosphate => D-glycero-beta-D-manno-Heptose 1-phosphate. D-glycero-beta-D-manno-Heptose 1,7-bisphosphate + H2O <=> D-glycero-beta-D-manno-Heptose 1-phosphate + Orthophosphate (R05647, EC 3.1.3.82). Catalysed by D-glycero-D-manno-heptose 1,7-bisphosphate phosphatase: HUT13_25095.
4) D-glycero-beta-D-manno-Heptose 1-phosphate => ADP-D-glycero-beta-D-manno-heptose. ATP + D-glycero-beta-D-manno-Heptose 1-phosphate <=> Diphosphate + ADP-D-glycero-beta-D-manno-heptose (R05644, EC 2.7.7.70). Catalysed by D-beta-D-heptose 7-phosphate kinase / D-beta-D-heptose 1-phosphate adenosyltransferase: HUT13_25120.
5) ADP-D-glycero-beta-D-manno-heptose => ADP-L-glycero-beta-D-manno-heptose. Reaction R05176.

Reaction sequence 3 (genes listed for only part of it):
1) D-Glucose 1-phosphate => dTDP-glucose. dTTP + D-Glucose 1-phosphate <=> Diphosphate + dTDP-glucose (R02328, EC 2.7.7.24). Catalysed by glucose-1-phosphate thymidylyltransferase: HUT13_24945.
2) dTDP-glucose => dTDP-4-oxo-6-deoxy-D-glucose. dTDP-glucose <=> dTDP-4-oxo-6-deoxy-D-glucose + H2O (R06513, EC 4.2.1.46). Catalysed by dTDP-glucose 4,6-dehydratase: rfbB (HUT13_24950), HUT13_25080.
3) dTDP-4-oxo-6-deoxy-D-glucose => dTDP-4-dehydro-beta-L-rhamnose. Reaction R06514.
4) dTDP-4-dehydro-beta-L-rhamnose => dTDP-L-rhamnose. Reaction R02777.

Reaction sequence 4 (genes listed for only part of it):
1) Sedoheptulose 7-phosphate <=> D-glycero-alpha-D-manno-Heptose 7-phosphate (R09769, EC 5.3.1.28). Catalysed by D-sedoheptulose 7-phosphate isomerase: HUT13_25115.
2) D-glycero-alpha-D-manno-Heptose 7-phosphate => D-glycero-alpha-D-manno-Heptose 1,7-bisphosphate. Reaction R09770.
3) D-glycero-alpha-D-manno-Heptose 1,7-bisphosphate => D-glycero-alpha-D-manno-Heptose 1-phosphate. D-glycero-alpha-D-manno-Heptose 1,7-bisphosphate + H2O <=> D-glycero-alpha-D-manno-Heptose 1-phosphate + Orthophosphate (R09771, EC 3.1.3.83). Catalysed by D-glycero-D-manno-heptose 1,7-bisphosphate phosphatase: HUT13_25095.
4) D-glycero-alpha-D-manno-Heptose 1-phosphate => GDP-D-glycero-alpha-D-manno-heptose. Reaction R09772.

Further reactions:
  UDP-glucose => UDP-glucuronate. UDP-glucose + H2O + 2 NAD+ <=> UDP-glucuronate + 2 NADH + 2 H+ (R00286, EC 1.1.1.22). Catalysed by UDPglucose 6-dehydrogenase: HUT13_11570.
  N-Acetyl-D-mannosamine 6-phosphate <=> N-Acetylneuraminate 9-phosphate. N-Acetylneuraminate 9-phosphate + Orthophosphate <=> N-Acetyl-D-mannosamine 6-phosphate + Phosphoenolpyruvate + H2O (R04435, EC 2.5.1.56). Catalysed by N-acetylneuraminate synthase: HUT13_17550.
  UDP-N-acetyl-alpha-D-glucosamine => UDP-N-acetyl-2-amino-2-deoxy-D-glucuronate. UDP-N-acetyl-alpha-D-glucosamine + 2 NAD+ + H2O <=> UDP-N-acetyl-2-amino-2-deoxy-D-glucuronate + 2 NADH + 2 H+ (R00421, EC 1.1.1.136). Catalysed by UDP-N-acetyl-D-glucosamine dehydrogenase: HUT13_01095, HUT13_17080.
  N-Acetyl-D-mannosamine => N-Acetylneuraminate. N-Acetylneuraminate + Orthophosphate <=> N-Acetyl-D-mannosamine + Phosphoenolpyruvate + H2O (R01804, EC 2.5.1.56). Catalysed by N-acetylneuraminate synthase: HUT13_17550.
  GDP-4-dehydro-6-deoxy-D-mannose => GDP-L-fucose. GDP-L-fucose + NADP+ <=> GDP-4-dehydro-6-deoxy-D-mannose + NADPH + H+ (R05692, EC 1.1.1.271). Catalysed by GDP-L-fucose synthase: HUT13_06660.
  D-Glucose 1-phosphate <=> UDP-glucose. UTP + D-Glucose 1-phosphate <=> Diphosphate + UDP-glucose (R00289, EC 2.7.7.9). Catalysed by UTP--glucose-1-phosphate uridylyltransferase: galU (HUT13_08790).
  N-Acetyl-alpha-D-glucosamine 1-phosphate => UDP-N-acetyl-alpha-D-glucosamine. UTP + N-Acetyl-alpha-D-glucosamine 1-phosphate <=> Diphosphate + UDP-N-acetyl-alpha-D-glucosamine (R00416, EC 2.7.7.23). Catalysed by bifunctional UDP-N-acetylglucosamine pyrophosphorylase / glucosamine-1-phosphate N-acetyltransferase: glmU (HUT13_08380).

The pathway described above: O-Antigen nucleotide sugar biosynthesis - Streptomyces harbinensis
KEGG pathway shar00541
Class: Metabolism > Glycan biosynthesis and metabolism

Modules complete in this genome:
  GDP-L-Fuc biosynthesis, GDP-Man => GDP-L-Fuc (M01016)
  GDP-D-Rha4N biosynthesis, Fru-6P => GDP-D-Rha4N (M01006)
